# Mongoliitalea daihaiensis X100-76

Carbohydrate-active enzymes of this genome, by CAZy family (locus or protein name [GenBank protein]).
Taxonomy ID: 2782006
Lineage: cellular organisms; Bacteria; Pseudomonadati; FCB group; Bacteroidota/Chlorobiota group; Bacteroidota; Cytophagia; Cytophagales; Cyclobacteriaceae; Mongoliitalea
Glycoside Hydrolases (GH) in 64 proteins; GlycosylTransferases (GT) in 66 proteins; Polysaccharide Lyases (PL) in 4 proteins; Carbohydrate Esterases (CE) in 4 proteins; Carbohydrate-Binding Modules (CBM) in 19 proteins

GH3 (4): IPZ59_06735 [UJP66308.1]; IPZ59_06885 [UJP66333.1]; IPZ59_12700 [UJP63689.1]; IPZ59_11175 (BglX) [UJP63411.1]
GH5 (3): IPZ59_01915 [UJP66959.1]; IPZ59_00100 [UJP66936.1]; IPZ59_02365 [UJP65490.1]
GH10 (3): IPZ59_00095 [UJP65080.1]; IPZ59_00040 [UJP65071.1]; IPZ59_00020 [UJP65068.1]
GH10+CBM4 (1): IPZ59_00105 [UJP65081.1]
GH13 (3): IPZ59_02040 [UJP65428.1]; IPZ59_01655 [UJP65360.1]; IPZ59_17305 [UJP64540.1]
GH16 (3): IPZ59_13060 [UJP63756.1]; IPZ59_12485 [UJP63651.1]; IPZ59_00445 [UJP65144.1]
GH17 (3): IPZ59_06870 [UJP66331.1]; IPZ59_06875 [UJP67007.1]; IPZ59_06880 [UJP66332.1]
GH18 (1): IPZ59_10340 [UJP63254.1]
GH20 (1): IPZ59_16180 [UJP64330.1]
GH23 (3): IPZ59_04225 [UJP65838.1]; IPZ59_07705 [UJP66474.1]; IPZ59_14350 [UJP63995.1]
GH23+CBM50+CBM50 (2): IPZ59_01265 [UJP65290.1]; IPZ59_10705 [UJP63322.1]
GH24 (1): IPZ59_14320 [UJP67095.1]
GH31 (1): IPZ59_17330 [UJP64545.1]
GH32 (1): IPZ59_12830 [UJP67079.1]
GH37 (1): IPZ59_02775 (TreF) [UJP65571.1]
GH43 (3): IPZ59_20200 [UJP65060.1]; IPZ59_00055 [UJP65074.1]; IPZ59_00060 [UJP65075.1]
GH43+CBM6 (2): IPZ59_00085 [UJP66935.1]; IPZ59_00045 [UJP65072.1]
GH43+CBM91 (2): IPZ59_00070 [UJP65077.1]; IPZ59_00090 [UJP65079.1]
GH57 (2): IPZ59_01960 [UJP65413.1]; IPZ59_08625 [UJP66633.1]
GH67 (1): IPZ59_00010 [UJP65066.1]
GH81+CBM6+CBM102 (1): IPZ59_09630 [UJP66821.1]
GH95 (1): IPZ59_00080 [UJP65078.1]
GH97 (3): IPZ59_19550 [UJP67158.1]; IPZ59_12855 [UJP63718.1]; IPZ59_00050 [UJP65073.1]
GH109 (1): IPZ59_08350 [UJP66589.1]
GH115 (1): IPZ59_20220 [UJP67168.1]
GH130 (1): IPZ59_04480 [UJP65886.1]
GH133 (1): IPZ59_08615 [UJP66631.1]
GH144 (2): IPZ59_11170 [UJP63410.1]; IPZ59_11165 [UJP63409.1]
GH146 (1): IPZ59_00160 [UJP65091.1]
GH149 (1): IPZ59_11120 [UJP63400.1]
GH158 (1): IPZ59_02570 [UJP65531.1]
GH171 (1): IPZ59_17280 [UJP64535.1]
GHnc (1): IPZ59_20010 [UJP65030.1]
GT1 (1): IPZ59_20005 (fragment) [UJP65029.1]
GT2 (25): IPZ59_08580 [UJP66626.1]; IPZ59_02385 [UJP65494.1]; IPZ59_05050 [UJP65993.1]; IPZ59_08585 [UJP66627.1]; IPZ59_15305 [UJP64168.1]; IPZ59_17270 [UJP64533.1]; IPZ59_17200 [UJP64520.1]; IPZ59_18655 [UJP64786.1]; IPZ59_11035 [UJP63383.1]; IPZ59_15515 [UJP64204.1]; IPZ59_15325 [UJP64172.1]; IPZ59_18615 [UJP64779.1]; IPZ59_15300 [UJP64167.1]; IPZ59_19070 [UJP64865.1]; IPZ59_11055 [UJP63387.1]; IPZ59_00640 [UJP65177.1]; IPZ59_13080 [UJP63760.1]; IPZ59_15375 [UJP64181.1]; IPZ59_17165 [UJP64513.1]; IPZ59_15295 [UJP64166.1]; IPZ59_11905 [UJP63545.1]; IPZ59_15315 [UJP64170.1]; IPZ59_11045 [UJP63385.1]; IPZ59_18970 [UJP64845.1]; IPZ59_10625 [UJP63307.1]
GT2+GH26+GH158 (1): IPZ59_02565 [UJP65530.1]
GT4 (24): IPZ59_05015 [UJP65987.1]; IPZ59_05060 [UJP65995.1]; IPZ59_05075 [UJP65998.1]; IPZ59_08620 [UJP66632.1]; IPZ59_05070 [UJP65997.1]; IPZ59_06730 (BshA) [UJP66307.1]; IPZ59_05085 [UJP66000.1]; IPZ59_14950 (fragment) [UJP64102.1]; IPZ59_19100 [UJP64871.1]; IPZ59_16875 [UJP64458.1]; IPZ59_17170 [UJP64514.1]; IPZ59_19095 [UJP64870.1]; IPZ59_15310 [UJP64169.1]; IPZ59_19250 [UJP64899.1]; IPZ59_16870 [UJP64457.1]; IPZ59_16865 [UJP64456.1]; IPZ59_16615 [UJP64410.1]; IPZ59_17195 [UJP64519.1]; IPZ59_12095 [UJP63579.1]; IPZ59_16965 [UJP64475.1]; IPZ59_16920 [UJP64467.1]; IPZ59_15270 [UJP64161.1]; IPZ59_15280 [UJP64163.1]; IPZ59_15285 [UJP64164.1]
GT5 (1): IPZ59_06475 (fragment) [UJP66259.1]
GT19 (1): IPZ59_00765 (LpxB) [UJP65202.1]
GT26 (1): IPZ59_11060 [UJP63388.1]
GT28 (1): IPZ59_08215 (MurG) [UJP67030.1]
GT32 (1): IPZ59_15320 [UJP64171.1]
GT35 (1): IPZ59_13905 [UJP63913.1]
GT51 (2): IPZ59_03635 (MtgA) [UJP65727.1]; IPZ59_06600 [UJP66282.1]
GT84+GH189+GH94 (1): IPZ59_18250 [UJP64716.1]
GT119 (2): IPZ59_05425 (RodA) [UJP66064.1]; IPZ59_08210 [UJP66564.1]
GTnc (4): IPZ59_02490 [UJP65515.1]; IPZ59_13035 [UJP63751.1]; IPZ59_00660 [UJP65181.1]; IPZ59_17190 [UJP64518.1]
PL1 (3): IPZ59_19255 [UJP64900.1]; IPZ59_19280 [UJP64905.1]; IPZ59_19260 [UJP64901.1]
PL38 (1): IPZ59_04360 [UJP65863.1]
CE6 (1): IPZ59_00075 [UJP66934.1]
CE11 (1): IPZ59_20130 [UJP65051.1]
CE14 (1): IPZ59_14865 (Bshb1) [UJP64088.1]
CE20 (1): IPZ59_00135 [UJP65086.1]
CBM4+CBM102+CBM102+CBM4+CBM102+CBM102+CBM102+CBM102+CBM4+CBM4 (1): IPZ59_08435 [UJP66603.1]
CBM32 (1): IPZ59_08360 [UJP66591.1]
CBM48+GH13 (2): IPZ59_15800 [UJP64257.1]; IPZ59_13075 (GlgX) [UJP63759.1]
CBM50 (1): IPZ59_14860 [UJP64087.1]
CBM50+CBM50+CBM50 (1): IPZ59_18530 [UJP64762.1]
CBM98+CBM48+GH13 (1): IPZ59_17315 [UJP64542.1]
CBM103 (1): IPZ59_13055 [UJP63755.1]